UDP-alpha-D-xylose biosynthesis in Pontibacter diazotrophicus

Class: Nucleotide-sugar biosynthesis. Proteins placed by automatic annotation (unreviewed entries).

Other members. Genes: DXT99_00800 (A0A3D8LI59)
